Organism: Paracoccus sanguinis. Proteins placed by automatic annotation (unreviewed entries).

Member: glucose-6-phosphate isomerase (EC 5.3.1.9). Genes: pgi (SAMN05444276_102364, A0A1H2X3H7)
  alpha-D-glucose 6-phosphate = beta-D-fructose 6-phosphate [RHEA:11816]
Member: triose-phosphate isomerase (EC 5.3.1.1). Genes: tpiA (SAMN05444276_103263, A0A1H2ZWW6)
  D-glyceraldehyde 3-phosphate = dihydroxyacetone phosphate [RHEA:18585]
Member: phosphoenolpyruvate carboxykinase (ATP) (EC 4.1.1.49). Genes: pckA (SAMN05444276_102376, A0A099GD44)
  oxaloacetate + ATP = phosphoenolpyruvate + ADP + CO2 [RHEA:18617]
Member: pyruvate carboxylase (EC 6.4.1.1). Genes: SAMN05444276_102494 (A0A1H2XG53)
  hydrogencarbonate + pyruvate + ATP = oxaloacetate + ADP + phosphate + H(+) [RHEA:20844]

Pathway: gluconeogenesis (carbohydrate biosynthesis) in Paracoccus sanguinis.
